A KEGG organism pathway
Organism: Pseudomonas viciae (Prokaryotes > Bacteria > other Gammaproteobacteria > Pseudomonas)
Derived from the reference map by orthology, which does not show that the pathway is active here.

[Reaction sequence 1 (genes listed for only part of it)]
1. CO2 + D-Ribulose 1,5-bisphosphate => 3-Phospho-D-glycerate. Reaction R00024. No gene is listed for this step.
2. 3-Phospho-D-glycerate => 3-Phospho-D-glyceroyl phosphate. ATP + 3-Phospho-D-glycerate <=> ADP + 3-Phospho-D-glyceroyl phosphate (R01512, EC 2.7.2.3). Catalysed by phosphoglycerate kinase: EPZ47_27760.
3. 3-Phospho-D-glyceroyl phosphate => D-Glyceraldehyde 3-phosphate. D-Glyceraldehyde 3-phosphate + Orthophosphate + NAD+ <=> 3-Phospho-D-glyceroyl phosphate + NADH + H+ (R01061, EC 1.2.1.12). Catalysed by glyceraldehyde 3-phosphate dehydrogenase (phosphorylating): gap (EPZ47_06595), EPZ47_09550.
4. D-Glyceraldehyde 3-phosphate <=> Glycerone phosphate (R01015, EC 5.3.1.1). Catalysed by triosephosphate isomerase (TIM): EPZ47_04080.
5. D-Glyceraldehyde 3-phosphate + Glycerone phosphate => D-Fructose 1,6-bisphosphate. D-Fructose 1,6-bisphosphate <=> Glycerone phosphate + D-Glyceraldehyde 3-phosphate (R01068, EC 4.1.2.13). Catalysed by fructose-bisphosphate aldolase, class II: fba (EPZ47_27740).
6. D-Fructose 1,6-bisphosphate => D-Fructose 6-phosphate. D-Fructose 1,6-bisphosphate + H2O <=> D-Fructose 6-phosphate + Orthophosphate (R00762, EC 3.1.3.11). Catalysed by fructose-1,6-bisphosphatase I: EPZ47_01730.
7. D-Fructose 6-phosphate + D-Glyceraldehyde 3-phosphate <=> D-Erythrose 4-phosphate + D-Xylulose 5-phosphate (R01067, EC 2.2.1.1). Catalysed by transketolase: tkt (EPZ47_27770).
8. D-Erythrose 4-phosphate + Glycerone phosphate => Sedoheptulose 1,7-bisphosphate. Sedoheptulose 1,7-bisphosphate <=> Glycerone phosphate + D-Erythrose 4-phosphate (R01829, EC 4.1.2.13). Catalysed by fructose-bisphosphate aldolase, class II: fba.
9. From the product of step 7: D-Erythrose 4-phosphate + D-Fructose 6-phosphate => Sedoheptulose 7-phosphate + D-Glyceraldehyde 3-phosphate. Sedoheptulose 7-phosphate + D-Glyceraldehyde 3-phosphate <=> D-Erythrose 4-phosphate + D-Fructose 6-phosphate (R08575, EC 2.2.1.2). Catalysed by transaldolase: tal (EPZ47_09645).
10. From the product of step 8: Sedoheptulose 1,7-bisphosphate => Sedoheptulose 7-phosphate. Reaction R01845. No gene is listed for this step.
11. Sedoheptulose 7-phosphate + D-Glyceraldehyde 3-phosphate <=> D-Ribose 5-phosphate + D-Xylulose 5-phosphate (R01641, EC 2.2.1.1). Catalysed by transketolase: tkt.
12. D-Ribose 5-phosphate <=> D-Ribulose 5-phosphate (R01056, EC 5.3.1.6). Catalysed by ribose 5-phosphate isomerase A: rpiA (EPZ47_01110).
13. From the product of step 11: D-Xylulose 5-phosphate => D-Ribulose 5-phosphate. D-Ribulose 5-phosphate <=> D-Xylulose 5-phosphate (R01529, EC 5.1.3.1). Catalysed by ribulose-phosphate 3-epimerase: EPZ47_27020.
14. D-Ribulose 5-phosphate => D-Ribulose 1,5-bisphosphate. Reaction R01523. No gene is listed for this step.

[Reaction sequence 2 (genes listed for only part of it)]
1. Phosphoenolpyruvate => Oxaloacetate. Orthophosphate + Oxaloacetate <=> H2O + Phosphoenolpyruvate + CO2 (R00345, EC 4.1.1.31). Catalysed by phosphoenolpyruvate carboxylase: EPZ47_05615.
2. Oxaloacetate <=> L-Aspartate. Reaction R00355. No gene is listed for this step.
3. L-Aspartate <=> Oxaloacetate. Reaction R00355. No gene is listed for this step.
4. Oxaloacetate => Phosphoenolpyruvate. ATP + Oxaloacetate <=> ADP + Phosphoenolpyruvate + CO2 (R00341, EC 4.1.1.49). Catalysed by phosphoenolpyruvate carboxykinase (ATP): EPZ47_01320.

[Further reactions]
* (S)-Malate <=> Pyruvate + CO2. (S)-Malate + NADP+ <=> Pyruvate + CO2 + NADPH + H+ (R00216, EC 1.1.1.40). Catalysed by malate dehydrogenase (oxaloacetate-decarboxylating)(NADP+): EPZ47_02025.

This pathway is Carbon fixation in photosynthetic organisms - Pseudomonas viciae.
KEGG pathway pvk00710
Class: Metabolism > Energy metabolism
